LPS core biosynthesis in Thermophagus xiamenensis

Class: Bacterial outer membrane biogenesis. Proteins placed by automatic annotation (unreviewed entries).

Member: lipid IVA 3-deoxy-D-manno-octulosonic acid transferase (EC 2.4.99.12). Genes: SAMN05444380_11914 (A0A1I2DJX2)
  lipid IVA (E. coli) + CMP-3-deoxy-beta-D-manno-octulosonate = alpha-Kdo-(2->6)-lipid IVA (E. coli) + CMP + H(+) [RHEA:28066]
